Organism: Camelus dromedarius. Proteins placed by automatic annotation (unreviewed entries).

Member: phosphatidylinositol-4,5-bisphosphate 3-kinase (EC 2.7.1.153). Genes: Cadr_000007799 (A0A5N4DZH2), Cadr_000000443 (A0A5N4EIA6)
  a 1,2-diacyl-sn-glycero-3-phospho-(1D-myo-inositol-4,5-bisphosphate) + ATP = a 1,2-diacyl-sn-glycero-3-phospho-(1D-myo-inositol-3,4,5-trisphosphate) + ADP + H(+) [RHEA:21292]
Member: phosphatidylinositol-4,5-bisphosphate 3-kinase (EC 2.7.1.153); phosphatidylinositol 3-kinase (EC 2.7.1.137). Genes: Cadr_000013192 (A0A5N4DD28)
  a 1,2-diacyl-sn-glycero-3-phospho-(1D-myo-inositol-4,5-bisphosphate) + ATP = a 1,2-diacyl-sn-glycero-3-phospho-(1D-myo-inositol-3,4,5-trisphosphate) + ADP + H(+) [RHEA:21292]
  1-octadecanoyl-2-(5Z,8Z,11Z,14Z)-eicosatetraenoyl-sn-glycero-3-phospho-1D-myo-inositol 4,5-bisphosphate + ATP = 1-octadecanoyl-2-(5Z,8Z,11Z,14Z-eicosatetraenoyl)-sn-glycero-3-phospho-(1D-myo-inositol 3,4,5-triphosphate) + ADP + H(+) [RHEA:43396]
  a 1,2-diacyl-sn-glycero-3-phospho-(1D-myo-inositol) + ATP = a 1,2-diacyl-sn-glycero-3-phospho-(1D-myo-inositol-3-phosphate) + ADP + H(+) [RHEA:12709]

Pathway: phosphatidylinositol phosphate biosynthesis (phospholipid metabolism) in Camelus dromedarius.
